salvage pathways of adenine, hypoxanthine, and their nucleosides

Organism: Sorghum bicolor
Source: SorghumCyc 1.0.1 (computationally predicted pathway/genome database)

Reactions in order:
1. hypoxanthine + deoxyribose-1-phosphate => deoxyinosine + phosphate (EC 2.4.2.1; DEOXYINOPHOSPHOR-RXN)
   no enzyme is linked to this step in the database
   follows step 8
2. ammonia + deoxyinosine => H2O + deoxyadenosine (EC 3.5.4.4; ADDALT-RXN)
   enzyme: adenosine deaminase, encoded by Sb09g016850.1 (SB09G016850.1), Sb02g043940.1 (SB02G043940.1), Sb02g041950.1 (SB02G041950.1)
3. deoxyadenosine + phosphate => adenine + deoxyribose-1-phosphate (EC 2.4.2.1; DEOXYADENPHOSPHOR-RXN)
   no enzyme is linked to this step in the database
4. 5-phosphoribosyl 1-pyrophosphate + adenine => AMP + diphosphate (EC 2.4.2.7; ADENPRIBOSYLTRAN-RXN)
   enzyme: adenine phosphoribosyltransferase, encoded by Sb09g022320.1 (SB09G022320.1), Sb07g028510.2 (SB07G028510.2), Sb07g028510.1 (SB07G028510.1)
   enzyme: adenine phosphoribosyltransferase 1, putative, expressed, encoded by Sb08g019790.1 (SB08G019790.1), Sb06g021810.1 (SB06G021810.1), Sb04g025930.1 (SB04G025930.1)
   follows step 5
5. AMP + H2O => D-ribose-5-phosphate + adenine (EC 3.2.2.4; AMP-NUCLEOSID-RXN)
   no enzyme is linked to this step in the database
6. ribose-1-phosphate + adenine => adenosine + phosphate (EC 2.4.2.-; ADENPHOSPHOR-RXN)
   no enzyme is linked to this step in the database
7. H2O + adenosine => ammonia + inosine (EC 3.5.4.4; ADENODEAMIN-RXN)
   enzyme: adenosine deaminase, encoded by Sb09g016850.1 (SB09G016850.1), Sb02g043940.1 (SB02G043940.1), Sb02g041950.1 (SB02G041950.1)
   enzyme: RNA binding protein, putative, expressed, encoded by Sb06g031520.1 (SB06G031520.1)
8. inosine + phosphate => ribose-1-phosphate + hypoxanthine (EC 2.4.2.-; INOPHOSPHOR-RXN)
   no enzyme is linked to this step in the database
   follows step 1
9. hypoxanthine + H2O => 2 H+ + xanthine (RXN0-902)
   no enzyme is linked to this step in the database
10. xanthine + NAD+ + H2O => urate + NADH + H+ (EC 1.17.1.4; RXN0-901)
   enzyme: xanthine dehydrogenase, encoded by Sb09g026680.1 (SB09G026680.1), Sb09g026670.1 (SB09G026670.1), Sb06g032740.1 (SB06G032740.1), Sb06g032700.2 (SB06G032700.2), Sb06g032700.1 (SB06G032700.1), Sb04g007320.2 (SB04G007320.2), Sb04g007320.1 (SB04G007320.1), Sb03g037790.1 (SB03G037790.1), Sb02g009150.1 (SB02G009150.1), Sb02g009140.1 (SB02G009140.1), Sb02g009130.1 (SB02G009130.1), Sb02g009120.2 (SB02G009120.2), Sb02g009120.1 (SB02G009120.1), Sb02g003720.1 (SB02G003720.1), Sb01g036780.1 (SB01G036780.1), Sb01g031520.2 (SB01G031520.2), Sb01g031520.1 (SB01G031520.1), Sb01g005680.1 (SB01G005680.1), Sb01g005670.1 (SB01G005670.1), Sb01g005650.1 (SB01G005650.1)
11. 5-phosphoribosyl 1-pyrophosphate + hypoxanthine => inosine-5'-phosphate + diphosphate (HYPXPRIBOSYLTRAN-RXN)
   enzyme: hypoxanthine phosphoribosyltransferase, encoded by Sb09g005630.1 (SB09G005630.1)
   follows step 8
12. inosine + ATP => inosine-5'-phosphate + ADP (EC 2.7.1.73; INOSINEKIN-RXN)
   no enzyme is linked to this step in the database
   follows step 7

Genes (31): Sb09g016850.1, Sb02g043940.1, Sb02g041950.1, Sb09g022320.1, Sb07g028510.2, Sb07g028510.1, Sb08g019790.1, Sb06g021810.1, Sb04g025930.1, Sb06g031520.1, Sb09g026680.1, Sb09g026670.1, Sb06g032740.1, Sb06g032700.2, Sb06g032700.1, Sb04g007320.2, Sb04g007320.1, Sb03g037790.1, Sb02g009150.1, Sb02g009140.1, Sb02g009130.1, Sb02g009120.2, Sb02g009120.1, Sb02g003720.1, Sb01g036780.1, Sb01g031520.2, Sb01g031520.1, Sb01g005680.1, Sb01g005670.1, Sb01g005650.1, Sb09g005630.1

Identifier: SALVADEHYPOX-PWY
Synonyms: purine ribonucleotide/ribonucleoside metabolism
Pathway class: Purine Nucleotide Biosynthesis
Linked pathways: inosine-5'-phosphate -> purine nucleotides de novo biosynthesis I
Expected taxonomic range: Archaea; Eukaryota; Bacteria
Evidence: computational
